One subsystem of EMBL GEMs Lactobacillus apinorum Fhon13, a genome-scale metabolic model of Lactobacillus apinorum Fhon13: 29 reactions.
The model file names no subsystems; reactions are grouped by the subsystem or pathway that their identifiers have in BiGG, VMH, KEGG or MetaCyc, so a group may be only a fragment of its pathway.

reaction | equation | compartment | EC | gene rule | PMID
23cAMP transport via diffusion (extracellular to periplasm) | 2',3'-Cyclic AMP [extracellular space] <-> 2',3'-Cyclic AMP [periplasm] | several | - | - | -
23cCMP transport via diffusion (extracellular to periplasm) | 2',3'-Cyclic CMP [extracellular space] <-> 2',3'-Cyclic CMP [periplasm] | several | - | - | -
23cGMP transport via diffusion (extracellular to periplasm) | 2',3'-Cyclic GMP [extracellular space] <-> 2',3'-Cyclic GMP [periplasm] | several | - | - | -
23cUMP transport via diffusion (extracellular to periplasm) | 2',3'-Cyclic UMP [extracellular space] <-> 2',3'-Cyclic UMP [periplasm] | several | - | - | -
LalaDgluMdap (tripeptide) transport via diffusion (extracellular to periplasm) | L-alanine-D-glutamate-meso-2,6-diaminoheptanedioate [extracellular space] <-> L-alanine-D-glutamate-meso-2,6-diaminoheptanedioate [periplasm] | several | - | - | -
LalaDgluMdapDala (pentapeptide) transport via diffusion (extracellular to periplasm) | L-alanine-D-glutamate-meso-2,6-diaminoheptanedioate-D-alanine [extracellular space] <-> L-alanine-D-glutamate-meso-2,6-diaminoheptanedioate-D-alanine [periplasm] | several | - | - | -
D-alanyl-D-alanine (DalaDala) transport via diffusion (extracellular to periplasm) | D-Alanyl-D-alanine [extracellular space] <-> D-Alanyl-D-alanine [periplasm] | several | - | - | -
L-alanine transport via diffusion (extracellular to periplasm) | L-Alanine [extracellular space] <-> L-Alanine [periplasm] | several | - | - | -
GlcNAc-anhMurNAc transport via diffusion (extracellular to periplasm) | N-Acetyl-D-glucosamine(anhydrous)N-Acetylmuramic acid [extracellular space] <-> N-Acetyl-D-glucosamine(anhydrous)N-Acetylmuramic acid [periplasm] | several | - | - | -
L-aspartate transport via diffusion (extracellular to periplasm) | L-Aspartate [extracellular space] <-> L-Aspartate [periplasm] | several | - | - | -
Beta-alanine transport via diffusion (extracellular to periplasm) | Beta-Alanine [extracellular space] <-> Beta-Alanine [periplasm] | several | - | - | -
Chloride (Cl-1) transport via diffusion (extracellular to periplasm) | Chloride [extracellular space] <-> Chloride [periplasm] | several | - | - | -
D-arabinose transport via diffusion (extracellular to periplasm) | D Arabinose [extracellular space] <-> D Arabinose [periplasm] | several | - | - | -
D-serine transport via diffusion (extracellular to periplasm) | D-Serine [extracellular space] <-> D-Serine [periplasm] | several | - | - | -
Glycero-3-phosphoethanolamine transport via diffusion (extracellular to periplasm) | Sn-Glycero-3-phosphoethanolamine [extracellular space] <-> Sn-Glycero-3-phosphoethanolamine [periplasm] | several | - | - | -
D-gluconate transport via diffusion (extracellular to periplasm) | D-Gluconate [extracellular space] <-> D-Gluconate [periplasm] | several | - | - | -
D-glucuronat transport via diffusion (extracellular to periplasm) | D-Glucuronate [extracellular space] <-> D-Glucuronate [periplasm] | several | - | - | -
L-glutamate transport via diffusion (extracellular to periplasm) | L-Glutamate [extracellular space] <-> L-Glutamate [periplasm] | several | - | - | -
Glycine transport via diffusion (extracellular to periplasm) | Glycine [extracellular space] <-> Glycine [periplasm] | several | - | - | -
H2O transport via diffusion (extracellular to periplasm) | H2O [extracellular space] <-> H2O [periplasm] | several | - | none (spontaneous) | -
Hypoxanthine transport via diffusion (extracellular to periplasm) | Hypoxanthine [extracellular space] <-> Hypoxanthine [periplasm] | several | - | - | -
Potassium transport via diffusion (extracellular to periplasm) | Potassium [extracellular space] <-> Potassium [periplasm] | several | - | - | -
L-lysine transport via diffusion (extracellular to periplasm) | L-Lysine [extracellular space] <-> L-Lysine [periplasm] | several | - | - | -
Melibiose transport via diffusion (extracellular to periplasm) | Melibiose [extracellular space] <-> Melibiose [periplasm] | several | - | - | -
Magnesium (Mg+2) transport via diffusion (extracellular to periplasm) | Magnesium [extracellular space] <-> Magnesium [periplasm] | several | - | - | -
S-methyl-L-methionine transport via diffusion (extracellular to periplasm) | S-Methyl-L-methionine [extracellular space] <-> S-Methyl-L-methionine [periplasm] | several | - | - | -
Ammonia transport via diffusion (extracellular to periplasm) | Ammonium [extracellular space] <-> Ammonium [periplasm] | several | - | none (spontaneous) | -
Putrescine transport via diffusion (extracellular to periplasm) | Putrescine [extracellular space] <-> Putrescine [periplasm] | several | - | - | -
Ribose transport via diffusion (extracellular to periplasm) | D-Ribose [extracellular space] <-> D-Ribose [periplasm] | several | - | - | -

Subsystem: Transport, Outer Membrane Porin